Sediminicoccus rosea R-30

Carbohydrate-active enzymes of this genome, by CAZy family (locus or protein name [GenBank protein]).
Taxonomy ID: 1225128
Lineage: cellular organisms; Bacteria; Pseudomonadati; Pseudomonadota; Alphaproteobacteria; Acetobacterales; Roseomonadaceae; Sediminicoccus
Glycoside Hydrolases (GH) in 23 proteins; GlycosylTransferases (GT) in 82 proteins; Polysaccharide Lyases (PL) in 3 proteins; Carbohydrate Esterases (CE) in 6 proteins; Carbohydrate-Binding Modules (CBM) in 3 proteins

GH1 (1): R9Z33_18690 [WPB84115.1]
GH3 (1): R9Z33_19960 (NagZ) [WPB84359.1]
GH8 (6): R9Z33_14835 [WPB83376.1]; R9Z33_09985 [WPB87190.1]; R9Z33_16945 [WPB87713.1]; R9Z33_12925 [WPB83008.1]; R9Z33_17345 [WPB83869.1]; R9Z33_23075 [WPB84961.1]
GH10 (2): R9Z33_15315 [WPB83470.1]; R9Z33_02845 [WPB85819.1]
GH13+GH77 (1): R9Z33_14780 (GlgX) [WPB87707.1]
GH23 (5): R9Z33_11980 [WPB87571.1]; R9Z33_10105 [WPB87214.1]; R9Z33_19040 [WPB84181.1]; R9Z33_20950 [WPB84552.1]; R9Z33_24415 [WPB85220.1]
GH33 (1): R9Z33_16870 [WPB83775.1]
GH103 (1): R9Z33_13305 [WPB83083.1]
GHnc (1): R9Z33_11175 [WPB87424.1]
GT2 (31): R9Z33_15325 [WPB83472.1]; R9Z33_14715 [WPB83354.1]; R9Z33_23060 (BcsA) [WPB84958.1]; R9Z33_00865 [WPB85438.1]; R9Z33_14700 [WPB83351.1]; R9Z33_00855 [WPB85436.1]; R9Z33_14135 [WPB83245.1]; R9Z33_12660 (fragment) [WPB82958.1]; R9Z33_03330 [WPB85913.1]; R9Z33_18235 [WPB84029.1]; R9Z33_22870 [WPB84920.1]; R9Z33_06120 [WPB86447.1]; R9Z33_03300 [WPB85907.1]; R9Z33_06045 [WPB86432.1]; R9Z33_15670 [WPB83540.1]; R9Z33_14735 (fragment) [WPB83358.1]; R9Z33_15990 [WPB83602.1]; R9Z33_08480 (fragment) [WPB86900.1]; R9Z33_08725 [WPB86946.1]; R9Z33_06985 [WPB86615.1]; R9Z33_20795 [WPB84522.1]; R9Z33_21380 [WPB84634.1]; R9Z33_04310 (MdoH) [WPB86097.1]; R9Z33_12665 [WPB82959.1]; R9Z33_21240 (BcsA) [WPB84609.1]; R9Z33_15915 [WPB83587.1]; R9Z33_15305 [WPB83468.1]; R9Z33_19000 [WPB84174.1]; R9Z33_09070 [WPB87010.1]; R9Z33_09100 [WPB87016.1]; R9Z33_12615 [WPB82949.1]
GT2+GT4 (1): R9Z33_14725 [WPB83356.1]
GT4 (23): R9Z33_15985 [WPB83601.1]; R9Z33_18685 (GlF) [WPB84114.1]; R9Z33_23560 [WPB85055.1]; R9Z33_09075 [WPB87011.1]; R9Z33_01030 [WPB85471.1]; R9Z33_10200 [WPB87233.1]; R9Z33_05055 [WPB86239.1]; R9Z33_18825 [WPB84140.1]; R9Z33_20790 [WPB84521.1]; R9Z33_04220 [WPB86079.1]; R9Z33_14710 [WPB83353.1]; R9Z33_05045 [WPB86237.1]; R9Z33_23565 [WPB85056.1]; R9Z33_09080 [WPB87012.1]; R9Z33_15920 [WPB83588.1]; R9Z33_19710 [WPB84311.1]; R9Z33_12600 [WPB82946.1]; R9Z33_12605 [WPB82947.1]; R9Z33_22600 [WPB84870.1]; R9Z33_00850 [WPB85435.1]; R9Z33_20785 [WPB84520.1]; R9Z33_24350 [WPB85207.1]; R9Z33_14590 [WPB83332.1]
GT4+GT2 (1): R9Z33_08895 [WPB86978.1]
GT4+GT4 (1): R9Z33_21925 [WPB84738.1]
GT4+GTnc (1): R9Z33_22605 [WPB84871.1]
GT5 (1): R9Z33_14775 (GlgA) [WPB83365.1]
GT9 (2): R9Z33_20800 [WPB84523.1]; R9Z33_18820 [WPB84139.1]
GT19 (1): R9Z33_12340 (LpxB) [WPB82894.1]
GT21 (1): R9Z33_15535 (HpnI) [WPB83514.1]
GT26 (1): R9Z33_15335 [WPB83474.1]
GT28 (1): R9Z33_20225 (MurG) [WPB84410.1]
GT30 (1): R9Z33_24340 [WPB85205.1]
GT35 (1): R9Z33_14760 [WPB87706.1]
GT41 (1): R9Z33_09540 [WPB87102.1]
GT51 (3): R9Z33_23175 [WPB84981.1]; R9Z33_00360 [WPB85340.1]; R9Z33_01180 [WPB85500.1]
GT119 (2): R9Z33_20220 [WPB84409.1]; R9Z33_06540 (RodA) [WPB86529.1]
GTnc (6): R9Z33_09065 [WPB87009.1]; R9Z33_17335 [WPB83867.1]; R9Z33_08520 [WPB86908.1]; R9Z33_11370 (PseG) [WPB87457.1]; R9Z33_15965 [WPB83597.1]; R9Z33_00160 [WPB85301.1]
PL14 (1): R9Z33_06980 [WPB86614.1]
PL42 (1): R9Z33_21940 [WPB84741.1]
PLnc (1): R9Z33_22850 (fragment) [WPB84916.1]
CE4 (5): R9Z33_01300 [WPB85523.1]; R9Z33_04460 [WPB86126.1]; R9Z33_09105 [WPB87017.1]; R9Z33_06500 (PuuE) [WPB86521.1]; R9Z33_01910 [WPB85640.1]
CE11 (1): R9Z33_07175 (LpxC) [WPB86653.1]
CBM2+CBM2+GH5 (1): R9Z33_01995 [WPB85657.1]
CBM2+GH5 (1): R9Z33_11570 [WPB87492.1]
CBM48+GH13 (1): R9Z33_14765 (GlgB) [WPB83363.1]